Organism: Nocardioides dokdonensis FR1436. Proteins placed by automatic annotation (unreviewed entries).

Sub-pathway: pyridoxal 5'-phosphate from pyridoxine 5'-phosphate
Step 1 of 1: pyridoxal 5'-phosphate synthase (EC 1.4.3.5). Genes: pdxH (I601_0695, A0A1A9GI69)
  pyridoxine 5'-phosphate + O2 = pyridoxal 5'-phosphate + H2O2 [RHEA:15149]
  pyridoxamine 5'-phosphate + O2 + H2O = pyridoxal 5'-phosphate + H2O2 + NH4(+) [RHEA:15817]

Pathway: pyridoxal 5'-phosphate salvage (cofactor metabolism) in Nocardioides dokdonensis FR1436.
